Tyrosine metabolism - Marilutibacter maris
KEGG pathway lmb00350
Organism: Marilutibacter maris (Prokaryotes > Bacteria > other Gammaproteobacteria > Marilutibacter)
Derived from the reference map by orthology, which does not show that the pathway is active here.
Class: Metabolism > Amino acid metabolism

[Tyrosine degradation, tyrosine => homogentisate (module M00044, partly present)]
1) L-Tyrosine <=> 3-(4-Hydroxyphenyl)pyruvate. L-Tyrosine + 2-Oxoglutarate <=> 3-(4-Hydroxyphenyl)pyruvate + L-Glutamate (R00734, EC 2.6.1.1, 2.6.1.9). Catalysed by aspartate aminotransferase: C9I47_2303; histidinol-phosphate aminotransferase: C9I47_1686, C9I47_1912.
2) 3-(4-Hydroxyphenyl)pyruvate => Homogentisate. 3-(4-Hydroxyphenyl)pyruvate + Oxygen <=> Homogentisate + CO2 (R02521, EC 1.13.11.27). Catalysed by 4-hydroxyphenylpyruvate dioxygenase: C9I47_0634.
3) Homogentisate => 4-Maleylacetoacetate. Homogentisate + Oxygen <=> 4-Maleylacetoacetate (R02519, EC 1.13.11.5). Catalysed by homogentisate 1,2-dioxygenase: C9I47_0635.
4) 4-Maleylacetoacetate <=> 4-Fumarylacetoacetate (R03181, EC 5.2.1.2). Catalysed by maleylacetoacetate isomerase: C9I47_0682.
5) 4-Fumarylacetoacetate => Acetoacetate + Fumarate. Acetoacetate + Fumarate <=> 4-Fumarylacetoacetate + H2O (R01364, EC 3.7.1.2). Catalysed by fumarylacetoacetate (FAA) hydrolase: C9I47_0681.

[Further reactions]
* 5-Carboxymethyl-2-hydroxymuconate <=> 5-Carboxy-2-oxohept-3-enedioate (R04379, EC 5.3.3.10). Catalysed by 5-carboxymethyl-2-hydroxymuconate isomerase: C9I47_2078.
* 3-Fumarylpyruvate => Pyruvate + Fumarate. 3-Fumarylpyruvate + H2O <=> Fumarate + Pyruvate (R01085, EC 3.7.1.20). Catalysed by fumarylpyruvate hydrolase: C9I47_2641.
* 3,4-Dihydroxyphenylethyleneglycol <=> 3,4-Dihydroxymandelaldehyde. 3,4-Dihydroxyphenylethyleneglycol + NAD+ <=> 3,4-Dihydroxymandelaldehyde + NADH + H+ (R04880, EC 1.1.1.1). Catalysed by S-(hydroxymethyl)glutathione dehydrogenase / alcohol dehydrogenase: C9I47_3000.
